Organism: Methylobacterium planeticum. Proteins placed by automatic annotation (unreviewed entries).

Sub-pathway: CoA from (R)-pantothenate
Step 1 of 5: pantothenate kinase (EC 2.7.1.33). Genes: coaA (F6X51_07185, A0A6N6MUY8)
  (R)-pantothenate + ATP = (R)-4'-phosphopantothenate + ADP + H(+) [RHEA:16373]
Step 3 of 5: phosphopantothenoylcysteine decarboxylase (EC 4.1.1.36); phosphopantothenate--cysteine ligase (CTP) (EC 6.3.2.5). Genes: coaBC (F6X51_06590, A0A6N6MW01)
  N-[(R)-4-phosphopantothenoyl]-L-cysteine + H(+) = (R)-4'-phosphopantetheine + CO2 [RHEA:16793]
  (R)-4'-phosphopantothenate + L-cysteine + CTP = N-[(R)-4-phosphopantothenoyl]-L-cysteine + CMP + diphosphate + H(+) [RHEA:19397]
Step 4 of 5: pantetheine-phosphate adenylyltransferase (EC 2.7.7.3). Genes: coaD (F6X51_13750, A0A6N6MTL0)
  (R)-4'-phosphopantetheine + ATP + H(+) = 3'-dephospho-CoA + diphosphate [RHEA:19801]
Step 5 of 5: dephospho-CoA kinase (EC 2.7.1.24). Genes: coaE (F6X51_02800, A0A6N6MVQ6)
  3'-dephospho-CoA + ATP = ADP + CoA + H(+) [RHEA:18245]

Pathway: coenzyme A biosynthesis (cofactor biosynthesis) in Methylobacterium planeticum.
